Organism: Tannockella kyphosi BP52G, genome GCF_021054785.1 (Erysipelotrichia); 7 of 27 orthologous groups of one pathway present.

- GspE, Type II secretion system/type IV pilus assembly ATPase GspE/PulE/PilB (COG2804): LRR82_RS04960 (WP_249030425.1, 328 aa), LRR82_RS06070 (WP_249028543.1, 559 aa)
- GspF, Type II secretion system/type IV pilus membrane platform protein GspF/PulF/PilC (COG1459): LRR82_RS04955 (WP_249030424.1, 331 aa), LRR82_RS06060 (WP_249028541.1, 397 aa)
- GspL, Type II secretion system/type IV pilus alignment protein GspL/PulL/PilM (COG4972): LRR82_RS06055 (WP_249028540.1, 462 aa)
- GspM, Type II secretion system/type IV pilus alignment protein GspM/PulM/PilN (COG3166): LRR82_RS06055 (WP_249028540.1, 462 aa)
- GspO, Type II secretion system/type IV prepilin peptidase GspO/PulO/PilD (COG1989): LRR82_RS06065 (WP_249028542.1, 252 aa), LRR82_RS07760 (WP_249028864.1, 225 aa)
- GspO, Type II secretion system/type IV prepilin peptidase GspO/PulO/PilD (COG2165): LRR82_RS04945 (WP_249030422.1, 133 aa), LRR82_RS06040 (WP_249028537.1, 103 aa), LRR82_RS10900 (WP_283162774.1, 133 aa)
- PilW, Type IV pilus minor pilin/pseudopilin PilW (COG4966): LRR82_RS06035 (WP_249028536.1, 161 aa)
Not found in this genome: EpsS (COG6003), FimT (COG4970), GspC (COG3031), GspD (COG1450), GspN (COG6001), GspS (COG6002), ComE (COG4796), PulJ (COG4795), PilO (COG3167), FimV (COG3170), PilA (COG4969), PilE (COG4968), PilF (COG3063), PilJ (COG6004), PilT (COG2805), PilV (COG4967), PilX (COG4726), PilY1 (COG3419), PilX2 (COG6006), PilY2 (COG6005)

Pathway or system: Type II secretion/Type IV pili.
